UDP-alpha-D-glucuronate biosynthesis in Natronorubrum sediminis

Class: Nucleotide-sugar biosynthesis. Proteins placed by automatic annotation (unreviewed entries).

Sub-pathway: UDP-alpha-D-glucuronate from UDP-alpha-D-glucose
Step 1 of 1: UDP-glucose 6-dehydrogenase (EC 1.1.1.22). Genes: SAMN04487967_2413 (A0A1H6G263)
  UDP-alpha-D-glucose + 2 NAD(+) + H2O = UDP-alpha-D-glucuronate + 2 NADH + 3 H(+) [RHEA:23596]
